Organism: Faecalicoccus pleomorphus. Proteins placed by automatic annotation (unreviewed entries).

Sub-pathway: sn-glycerol 3-phosphate from glycerol
Step 1 of 1: glycerol kinase (EC 2.7.1.30). Genes: glpK (NCTC11087_00989, A0A380LJV2)
  glycerol + ATP = sn-glycerol 3-phosphate + ADP + H(+) [RHEA:21644]

Pathway: glycerol degradation via glycerol kinase pathway (polyol metabolism) in Faecalicoccus pleomorphus.
